Organism: Gilliamella bombicola. Proteins placed by automatic annotation (unreviewed entries).

Sub-pathway: protein N(6)-(lipoyl)lysine from octanoyl-[acyl-carrier-protein]
Step 1 of 2: lipoyl(octanoyl) transferase (EC 2.3.1.181). Genes: lipB (GA0061081_11119, A0A1C4CUL9)
  octanoyl-[ACP] + L-lysyl-[protein] = N(6)-octanoyl-L-lysyl-[protein] + holo-[ACP] + H(+) [RHEA:17665]
Step 2 of 2: lipoyl synthase (EC 2.8.1.8). Genes: lipA (GA0061081_11120, A0A1C4CUP8)
  [[Fe-S] cluster scaffold protein carrying a second [4Fe-4S](2+) cluster] + N(6)-octanoyl-L-lysyl-[protein] + 2 oxidized [2Fe-2S]-[ferredoxin] + 2 S-adenosyl-L-methionine + 4 H(+) = [[Fe-S] cluster scaffold protein] + N(6)-[(R)-dihydrolipoyl]-L-lysyl-[protein] + 4 Fe(3+) + 2 hydrogen sulfide + 2 5'-deoxyadenosine + 2 L-methionine + 2 reduced [2Fe-2S]-[ferredoxin] [RHEA:16585]

Pathway: protein lipoylation via endogenous pathway (protein modification) in Gilliamella bombicola.
